Protein ubiquitination in Seriola lalandi dorsalis

Class: Protein modification. Proteins placed by automatic annotation (unreviewed entries).

Member: non-specific serine/threonine protein kinase (EC 2.7.11.1). Genes: ENSSLDG00000007613.1 (A0A3B4X045), ENSSLDG00000011033.1 (A0A3B4XDC4)
  L-seryl-[protein] + ATP = O-phospho-L-seryl-[protein] + ADP + H(+) [RHEA:17989]
  L-threonyl-[protein] + ATP = O-phospho-L-threonyl-[protein] + ADP + H(+) [RHEA:46608]
Member: small monomeric GTPase (EC 3.6.5.2). Genes: ENSSLDG00000010124.1 (A0A3B4X9F5), RAB40C (A0A3B4XQB4), ENSSLDG00000016845.1 (A0A3B4YEX0)
  GTP + H2O = GDP + phosphate + H(+) [RHEA:19669]
Member: non-specific serine/threonine protein kinase (EC 2.7.11.1). Genes: ENSSLDG00000007613.1 (A0A3B4WWW4)
  L-threonyl-[protein] + ATP = O-phospho-L-threonyl-[protein] + ADP + H(+) [RHEA:46608]
  L-seryl-[protein] + ATP = O-phospho-L-seryl-[protein] + ADP + H(+) [RHEA:17989]
Other members. Genes: ENSSLDG00000000214.1 (A0A3B4W8S3), ENSSLDG00000000220.1 (A0A3B4W9J1), ENSSLDG00000000598.1 (A0A3B4W9K9), ENSSLDG00000000172.1 (A0A3B4W9Q6), ENSSLDG00000000267.1 (A0A3B4W9V7), ENSSLDG00000000483.1 (A0A3B4WAC4), ENSSLDG00000000887.1 (A0A3B4WAP3), ENSSLDG00000000643.1 (A0A3B4WAQ5), ENSSLDG00000000733.1 (A0A3B4WBA6), ENSSLDG00000001273.1 (A0A3B4WBN4), ENSSLDG00000001003.1 (A0A3B4WBR6), ENSSLDG00000001371.1 (A0A3B4WBU7), ENSSLDG00000001445.1 (A0A3B4WBZ5), ENSSLDG00000001486.1 (A0A3B4WCK4), ENSSLDG00000001325.1 (A0A3B4WCU7), ENSSLDG00000000439.1 (A0A3B4WD81), ENSSLDG00000001616.1 (A0A3B4WDR0), ENSSLDG00000002252.1 (A0A3B4WEG5), ENSSLDG00000001929.1 (A0A3B4WET1), ENSSLDG00000002331.1 (A0A3B4WFA3), ENSSLDG00000002502.1 (A0A3B4WFB9), ENSSLDG00000002950.1 (A0A3B4WGZ7), ENSSLDG00000003019.1 (A0A3B4WH64), ENSSLDG00000001580.1 (A0A3B4WHI1), ENSSLDG00000003138.1 (A0A3B4WHI3), ENSSLDG00000002671.1 (A0A3B4WHJ0), ENSSLDG00000001602.1 (A0A3B4WHW9), ENSSLDG00000001844.1 (A0A3B4WIG1), ENSSLDG00000001246.1 (A0A3B4WJ48), ENSSLDG00000003628.1 (A0A3B4WJ98), ENSSLDG00000004214.1 (A0A3B4WKZ3), ENSSLDG00000002504.1 (A0A3B4WL34), ENSSLDG00000001809.1 (A0A3B4WL43), ENSSLDG00000002677.1 (A0A3B4WLK1), ENSSLDG00000004587.1 (A0A3B4WM38), ENSSLDG00000002893.1 (A0A3B4WMB3), ENSSLDG00000004732.1 (A0A3B4WND8), ENSSLDG00000003272.1 (A0A3B4WNG3), ENSSLDG00000005439.1 (A0A3B4WPT6), ENSSLDG00000004967.1 (A0A3B4WQM9), RNF168 (A0A3B4WQN6), ENSSLDG00000005934.1 (A0A3B4WRJ9), ENSSLDG00000004548.1 (A0A3B4WSD8), ENSSLDG00000004994.1 (A0A3B4WTP3), ENSSLDG00000003667.1 (A0A3B4WUA1), ENSSLDG00000007291.1 (A0A3B4WVS4), ENSSLDG00000007776.1 (A0A3B4WX87), ENSSLDG00000007011.1 (A0A3B4WXY5), ENSSLDG00000008297.1 (A0A3B4WZ00), ENSSLDG00000006715.1 (A0A3B4WZH6), ENSSLDG00000004925.1 (A0A3B4WZR8), ENSSLDG00000007628.1 (A0A3B4WZX0), ENSSLDG00000007652.1 (A0A3B4X0A3), ENSSLDG00000008941.1 (A0A3B4X1F1), ENSSLDG00000008966.1 (A0A3B4X1N6), ENSSLDG00000005449.1 (A0A3B4X1W5), ENSSLDG00000009213.1 (A0A3B4X261), ENSSLDG00000008181.1 (A0A3B4X2A5), ENSSLDG00000008305.1 (A0A3B4X2G9), ENSSLDG00000009551.1 (A0A3B4X3C1), ENSSLDG00000008828.1 (A0A3B4X4L1), ENSSLDG00000008866.1 (A0A3B4X548), ENSSLDG00000009026.1 (A0A3B4X5T5), ENSSLDG00000010748.1 (A0A3B4X755), ENSSLDG00000010879.1 (A0A3B4X7L4), ENSSLDG00000009716.1 (A0A3B4X8N6), ENSSLDG00000007360.1 (A0A3B4XA12), ENSSLDG00000011686.1 (A0A3B4XA60), ENSSLDG00000010507.1 (A0A3B4XB90), ENSSLDG00000007736.1 (A0A3B4XBC1), ENSSLDG00000010802.1 (A0A3B4XBV5), ENSSLDG00000012132.1 (A0A3B4XBW8), ENSSLDG00000008359.1 (A0A3B4XE54), ENSSLDG00000011477.1 (A0A3B4XEI1), ENSSLDG00000011602.1 (A0A3B4XF44), ENSSLDG00000012381.1 (A0A3B4XH97), ENSSLDG00000009238.1 (A0A3B4XHY9), ENSSLDG00000012598.1 (A0A3B4XI53), ENSSLDG00000012702.1 (A0A3B4XIE9), ENSSLDG00000014230.1 (A0A3B4XJA0), ENSSLDG00000014411.1 (A0A3B4XJW9), ENSSLDG00000013579.1 (A0A3B4XM01), ENSSLDG00000015052.1 (A0A3B4XM75), ENSSLDG00000013552.1 (A0A3B4XN47), ENSSLDG00000013829.1 (A0A3B4XNF5), ENSSLDG00000014375.1 (A0A3B4XP84), ENSSLDG00000010988.1 (A0A3B4XPR7), ENSSLDG00000011026.1 (A0A3B4XPY8), ENSSLDG00000016004.1 (A0A3B4XQB1), ENSSLDG00000016078.1 (A0A3B4XQP1), ENSSLDG00000016103.1 (A0A3B4XQR1), ENSSLDG00000014882.1 (A0A3B4XQW0), ENSSLDG00000016108.1 (A0A3B4XQW1), ENSSLDG00000014824.1 (A0A3B4XQW9), ENSSLDG00000014513.1 (A0A3B4XR16), ENSSLDG00000014357.1 (A0A3B4XRF9), ENSSLDG00000015395.1 (A0A3B4XSI2), ENSSLDG00000014668.1 (A0A3B4XSS6), ENSSLDG00000014742.1 (A0A3B4XT05), ENSSLDG00000017252.1 (A0A3B4XUD0), ENSSLDG00000017387.1 (A0A3B4XUT9), ENSSLDG00000015239.1 (A0A3B4XUW1), ENSSLDG00000015257.1 (A0A3B4XUW5), ENSSLDG00000016110.1 (A0A3B4XUX1), ENSSLDG00000016168.1 (A0A3B4XV37), ENSSLDG00000017687.1 (A0A3B4XVS7), ENSSLDG00000017991.1 (A0A3B4XWV1), ENSSLDG00000012774.1 (A0A3B4XXV3), ENSSLDG00000012909.1 (A0A3B4XYI4), ENSSLDG00000018689.1 (A0A3B4XZK4), ENSSLDG00000013521.1 (A0A3B4Y0T4), ENSSLDG00000013631.1 (A0A3B4Y185), ENSSLDG00000019250.1 (A0A3B4Y1N7), ENSSLDG00000017058.1 (A0A3B4Y1S5), ENSSLDG00000019280.1 (A0A3B4Y1Z7), ENSSLDG00000017230.1 (A0A3B4Y217), ENSSLDG00000018331.1 (A0A3B4Y2H1), ENSSLDG00000019546.1 (A0A3B4Y2P7), ENSSLDG00000019787.1 (A0A3B4Y3L7), ENSSLDG00000017639.1 (A0A3B4Y3Z5), CUL3 (A0A3B4Y5K5), ENSSLDG00000019328.1 (A0A3B4Y5Y5), ENSSLDG00000020398.1 (A0A3B4Y5Z0), ENSSLDG00000018317.1 (A0A3B4Y6E2), ENSSLDG00000020633.1 (A0A3B4Y6R7), ENSSLDG00000019708.1 (A0A3B4Y7I3), ENSSLDG00000018685.1 (A0A3B4Y7P6), ENSSLDG00000018725.1 (A0A3B4Y7T6), ENSSLDG00000020036.1 (A0A3B4Y8G4), ENSSLDG00000019171.1 (A0A3B4Y948), ENSSLDG00000020231.1 (A0A3B4Y9B2), ENSSLDG00000020306.1 (A0A3B4Y9P0), ENSSLDG00000021676.1 (A0A3B4YB61), SMURF1 (A0A3B4YBG7), ENSSLDG00000021213.1 (A0A3B4YCR5), ENSSLDG00000022072.1 (A0A3B4YCV5), ENSSLDG00000021290.1 (A0A3B4YD16), ENSSLDG00000022190.1 (A0A3B4YDC5), ENSSLDG00000022379.1 (A0A3B4YE39), ENSSLDG00000021808.1 (A0A3B4YEX2), ENSSLDG00000022561.1 (A0A3B4YF36), ENSSLDG00000021849.1 (A0A3B4YF60), ENSSLDG00000022353.1 (A0A3B4YFE4), ENSSLDG00000021043.1 (A0A3B4YGB5), ENSSLDG00000023095.1 (A0A3B4YHB5), ENSSLDG00000021736.1 (A0A3B4YIW0), ENSSLDG00000023545.1 (A0A3B4YJ15), ENSSLDG00000017977.1 (A0A3B4YJD8), ENSSLDG00000021974.1 (A0A3B4YK10), ENSSLDG00000022136.1 (A0A3B4YKJ3), ENSSLDG00000023391.1 (A0A3B4YL15), ENSSLDG00000023479.1 (A0A3B4YLD0), ENSSLDG00000024154.1 (A0A3B4YLL9), ENSSLDG00000023620.1 (A0A3B4YLV7), ENSSLDG00000018744.1 (A0A3B4YMN4), ENSSLDG00000018939.1 (A0A3B4YNX1), ENSSLDG00000024941.1 (A0A3B4YPS2), ENSSLDG00000024493.1 (A0A3B4YQ95), ENSSLDG00000019922.1 (A0A3B4YSA5), ENSSLDG00000023969.1 (A0A3B4YSA6), ENSSLDG00000025108.1 (A0A3B4YSM1), ENSSLDG00000024243.1 (A0A3B4YT94), ENSSLDG00000024250.1 (A0A3B4YTA3), ENSSLDG00000024178.1 (A0A3B4YTB8), ENSSLDG00000025310.1 (A0A3B4YTF3), ENSSLDG00000024720.1 (A0A3B4YUX3), ENSSLDG00000025485.1 (A0A3B4YZ01), ENSSLDG00000021839.1 (A0A3B4YZP8), ENSSLDG00000022582.1 (A0A3B4Z2H3), ENSSLDG00000024046.1 (A0A3B4Z833), RNF8 (A0A3B4ZAE9), ENSSLDG00000025027.1 (A0A3B4ZBV6), ENSSLDG00000025262.1 (A0A3B4ZCW2)
